L-lysine degradation via saccharopine pathway in Roseospira marina

Class: Amino-acid degradation. Proteins placed by automatic annotation (unreviewed entries).

Sub-pathway: glutaryl-CoA from L-lysine
Step 6 of 6: dihydrolipoyllysine-residue succinyltransferase (EC 2.3.1.61). Genes: odhB (F1188_06690, A0A5M6IEK1)
  N(6)-[(R)-dihydrolipoyl]-L-lysyl-[protein] + succinyl-CoA = N(6)-[(R)-S(8)-succinyldihydrolipoyl]-L-lysyl-[protein] + CoA [RHEA:15213]
